# Lipid metabolism > glycerolipid biosynthesis > phosphatidylethanolamine > extramitochondrial phosphatidylserine decarboxylation pathway

Organism: Triticum aestivum
Source: MapMan bin assignment (PLAZA 5.0)

Lipid metabolism > glycerolipid biosynthesis > phosphatidylethanolamine > extramitochondrial phosphatidylserine decarboxylation pathway > phosphatidylserine decarboxylase (3):
LOC123063514, LOC123080807, LOC123072621

Identifier: 5.2.4.2
Parent bin: Lipid metabolism > glycerolipid biosynthesis > phosphatidylethanolamine
Child terms with annotated genes: Lipid metabolism > glycerolipid biosynthesis > phosphatidylethanolamine > extramitochondrial phosphatidylserine decarboxylation pathway > phosphatidylserine decarboxylase (3)
